Pathway: Novobiocin biosynthesis - Mycolicibacter heraklionensis
KEGG pathway mher00401
Organism: Mycolicibacter heraklionensis (Prokaryotes > Bacteria > Actinomycetota > Mycolicibacter)
Genes are placed on KEGG's reference pathway by orthology. The organism may not use every step.
Class: Metabolism > Biosynthesis of other secondary metabolites

[Reactions]
  L-Tyrosine <=> 3-(4-Hydroxyphenyl)pyruvate. L-Tyrosine + 2-Oxoglutarate <=> 3-(4-Hydroxyphenyl)pyruvate + L-Glutamate (R00734, EC 2.6.1.9). Catalysed by histidinol-phosphate aminotransferase: hisC (K3U94_22175), K3U94_03435, K3U94_12125.
  Prephenate => 3-(4-Hydroxyphenyl)pyruvate. Prephenate + NAD+ <=> 3-(4-Hydroxyphenyl)pyruvate + CO2 + NADH + H+ (R01728, EC 1.3.1.12). Catalysed by prephenate dehydrogenase: K3U94_22085.
